Clusters of the STRING functional association network
Organism: Enterococcus avium

Mixed, incl. Iron-sulfur cluster assembly, and Sulfurtransferase activity: mnmA, OJG24208.1, OJG20646.1, thiI, OJG20648.1, OJG20649.1, rex, AhpF, AhpC, OJG18292.1, OJG18293.1, OJG16987.1, OJG23238.1, OJG23239.1, SufB, OJG14622.1, OJG14623.1, SufD, SufC, OJG14626.1, OJG14169.1, OJG14170.1, OJG14171.1
Mixed, incl. Iron-sulfur cluster assembly, and Cysteine desulfurase activity: AhpF, AhpC, OJG18292.1, OJG18293.1, OJG16987.1, OJG23238.1, OJG23239.1, SufB, OJG14622.1, OJG14623.1, SufD, SufC, OJG14626.1, OJG14169.1, OJG14170.1, OJG14171.1
Response to reactive oxygen species, and Antioxidant: AhpF, AhpC, OJG16987.1, OJG23238.1, OJG23239.1
Iron-sulfur cluster assembly, and Cysteine desulfurase activity: SufB, OJG14622.1, OJG14623.1, SufD, SufC
Sulfur relay system: mnmA, OJG24208.1, OJG20646.1, thiI, rex
Proton-transporting ATP synthase complex, catalytic core F(1): atpF, atpH, atpA-2, atpG, atpD-2, atpC
Mixed, incl. Cell death, and Oxidoreductase activity, acting on a sulfur group of donors, disulfide as acceptor: OJG15986.1, OJG15987.1, OJG15988.1, OJG15989.1, OJG15990.1, OJG15991.1, OJG15992.1, mutS, mutL, Maf, msrB, OJG15997.1, OJG15998.1, OJG15999.1, msrA-3
Mixed, incl. Mismatched DNA binding, and Domain of unknown function (DUF4352): OJG15986.1, OJG15987.1, OJG15988.1, OJG15989.1, OJG15990.1, OJG15991.1, OJG15992.1, mutS, mutL, Maf
Mismatched DNA binding, and Control of competence regulator ComK, YlbF/YmcA: OJG15991.1, OJG15992.1, mutS, mutL, Maf
Cell death, and Oxidoreductase activity, acting on a sulfur group of donors, disulfide as acceptor: msrB, OJG15997.1, OJG15998.1, OJG15999.1, msrA-3
FtsX-like permease family, and ATPases associated with a variety of cellular activities: OJG24390.1, OJG24391.1, OJG24430.1, OJG24431.1, OJG24450.1, OJG22552.1, OJG22553.1, OJG22554.1, OJG12918.1, OJG12919.1, OJG12502.1, OJG12503.1, OJG22079.1, OJG22080.1, OJG21844.1, OJG21845.1, OJG21846.1, OJG21847.1, OJG21591.1, OJG21592.1, OJG24151.1, OJG24152.1, OJG24153.1, OJG24154.1, OJG21466.1, OJG21467.1, OJG21468.1, OJG20679.1, OJG20680.1, OJG20681.1, OJG20682.1, OJG20683.1, OJG20684.1, OJG20685.1, OJG20686.1, OJG20369.1, OJG20370.1, OJG20371.1, OJG23396.1, OJG23397.1, OJG23207.1, OJG23208.1, OJG23079.1, OJG23080.1, OJG22894.1, OJG22895.1, OJG13748.1, OJG13749.1, OJG13750.1, OJG13751.1
FtsX-like permease family, and ATPases associated with a variety of cellular activities: OJG24390.1, OJG24391.1, OJG24430.1, OJG24431.1, OJG24450.1, OJG22552.1, OJG22553.1, OJG22554.1, OJG12502.1, OJG12503.1, OJG22079.1, OJG22080.1, OJG21844.1, OJG21845.1, OJG21846.1, OJG21847.1, OJG21591.1, OJG21592.1, OJG24151.1, OJG24152.1, OJG24153.1, OJG24154.1, OJG21466.1, OJG21467.1, OJG21468.1, OJG20369.1, OJG20370.1, OJG20371.1, OJG23396.1, OJG23397.1, OJG23207.1, OJG23208.1, OJG23079.1, OJG23080.1, OJG22894.1, OJG22895.1
FtsX-like permease family, and ATPases associated with a variety of cellular activities: OJG24430.1, OJG24431.1, OJG24450.1, OJG22552.1, OJG22553.1, OJG22554.1, OJG12502.1, OJG12503.1, OJG22079.1, OJG22080.1, OJG21591.1, OJG21592.1, OJG24151.1, OJG24152.1, OJG24153.1, OJG24154.1, OJG21466.1, OJG21467.1, OJG21468.1, OJG23396.1, OJG23397.1, OJG23207.1, OJG23208.1, OJG23079.1, OJG23080.1, OJG22894.1, OJG22895.1
FtsX-like permease family, and ATPases associated with a variety of cellular activities: OJG22552.1, OJG22553.1, OJG22554.1, OJG12502.1, OJG12503.1, OJG21466.1, OJG21467.1, OJG21468.1, OJG23396.1, OJG23397.1, OJG23207.1, OJG23208.1, OJG22894.1, OJG22895.1
MacB-like periplasmic core domain, and ATPases associated with a variety of cellular activities: OJG22552.1, OJG22553.1, OJG22554.1, OJG21466.1, OJG21467.1, OJG21468.1
FtsX-like permease family, and ATPases associated with a variety of cellular activities: OJG24430.1, OJG24431.1, OJG24450.1, OJG22079.1, OJG22080.1
Mixed, incl. FtsX-like permease family, and cheY-homologous receiver domain: OJG24390.1, OJG24391.1, OJG21844.1, OJG21845.1, OJG21846.1, OJG21847.1
Mixed, incl. FtsX-like permease family, and Enzyme activator activity: OJG12918.1, OJG12919.1, OJG20679.1, OJG20680.1, OJG20681.1, OJG20682.1, OJG20683.1, OJG20684.1, OJG20685.1, OJG20686.1, OJG13748.1, OJG13749.1, OJG13750.1, OJG13751.1
Mixed, incl. His Kinase A (phosphoacceptor) domain, and cheY-homologous receiver domain: OJG20679.1, OJG20680.1, OJG20681.1, OJG20682.1, OJG20683.1
Enzyme activator activity, and FtsX-like permease family: OJG12918.1, OJG12919.1, OJG13749.1, OJG13750.1, OJG13751.1
Two-component regulatory system, and His Kinase A (phosphoacceptor) domain: OJG24432.1, OJG24433.1, OJG13739.1, OJG13740.1, OJG22236.1, OJG22237.1, OJG22240.1, OJG22241.1, kdpC, kdpB, kdpA, OJG22128.1, OJG22129.1, OJG21818.1, OJG21409.1, OJG21410.1, OJG21411.1, OJG21412.1, ffh, OJG21321.1, OJG21322.1, OJG21323.1, OJG21180.1, OJG21181.1, OJG20771.1, OJG20772.1, OJG20585.1, OJG20600.1, OJG20601.1, OJG23624.1, OJG23625.1, OJG17617.1, OJG23448.1, OJG23449.1, OJG17206.1, OJG17207.1, OJG17208.1, OJG17210.1, OJG17211.1, OJG23209.1, OJG23210.1, OJG15167.1, OJG15168.1, OJG22892.1, OJG22893.1, OJG22916.1, WalK, OJG22918.1, OJG22919.1, OJG22920.1, OJG14030.1
Two-component regulatory system, and His Kinase A (phosphoacceptor) domain: OJG24432.1, OJG24433.1, OJG13739.1, OJG13740.1, OJG22236.1, OJG22237.1, OJG22240.1, OJG22241.1, kdpC, kdpB, kdpA, OJG22128.1, OJG22129.1, OJG21818.1, OJG21321.1, OJG21322.1, OJG21323.1, OJG21180.1, OJG21181.1, OJG20771.1, OJG20772.1, OJG20585.1, OJG20600.1, OJG20601.1, OJG23624.1, OJG23625.1, OJG17617.1, OJG23448.1, OJG23449.1, OJG17206.1, OJG17207.1, OJG17208.1, OJG17210.1, OJG17211.1, OJG23209.1, OJG23210.1, OJG15167.1, OJG15168.1, OJG22892.1, OJG22893.1, OJG22916.1, WalK, OJG22918.1, OJG22919.1, OJG22920.1, OJG14030.1
Two-component regulatory system, and His Kinase A (phosphoacceptor) domain: OJG24432.1, OJG24433.1, OJG13739.1, OJG13740.1, OJG22236.1, OJG22237.1, OJG22240.1, OJG22241.1, kdpC, kdpB, kdpA, OJG22128.1, OJG22129.1, OJG21321.1, OJG21322.1, OJG21323.1, OJG21180.1, OJG21181.1, OJG20771.1, OJG20772.1, OJG20600.1, OJG20601.1, OJG23624.1, OJG23625.1, OJG17617.1, OJG23448.1, OJG23449.1, OJG23209.1, OJG23210.1, OJG15167.1, OJG15168.1, OJG22892.1, OJG22893.1, OJG22916.1, WalK, OJG22918.1, OJG22919.1, OJG22920.1
Two-component regulatory system, and His Kinase A (phosphoacceptor) domain: OJG24432.1, OJG24433.1, OJG13739.1, OJG13740.1, OJG22236.1, OJG22237.1, OJG22128.1, OJG22129.1, OJG21321.1, OJG21322.1, OJG21323.1, OJG21180.1, OJG21181.1, OJG20771.1, OJG20772.1, OJG20600.1, OJG20601.1, OJG23624.1, OJG23625.1, OJG17617.1, OJG23448.1, OJG23449.1, OJG23209.1, OJG23210.1, OJG15167.1, OJG15168.1, OJG22892.1, OJG22893.1, OJG22916.1, WalK, OJG22918.1, OJG22919.1, OJG22920.1
Two-component regulatory system, and His Kinase A (phosphoacceptor) domain: OJG24432.1, OJG24433.1, OJG13739.1, OJG13740.1, OJG22236.1, OJG22237.1, OJG22128.1, OJG22129.1, OJG21321.1, OJG21322.1, OJG21323.1, OJG21180.1, OJG21181.1, OJG20771.1, OJG20772.1, OJG20600.1, OJG20601.1, OJG23624.1, OJG23625.1, OJG23448.1, OJG23449.1, OJG23209.1, OJG23210.1, OJG22892.1, OJG22893.1
Two-component regulatory system, and His Kinase A (phosphoacceptor) domain: OJG24432.1, OJG24433.1, OJG13739.1, OJG13740.1, OJG22128.1, OJG22129.1, OJG21180.1, OJG21181.1, OJG20600.1, OJG20601.1, OJG23624.1, OJG23625.1, OJG23448.1, OJG23449.1, OJG23209.1, OJG23210.1, OJG22892.1, OJG22893.1
His Kinase A (phosphoacceptor) domain, and cheY-homologous receiver domain: OJG21180.1, OJG21181.1, OJG20600.1, OJG20601.1, OJG23209.1, OJG23210.1
Mixed, incl. De novo CTP biosynthetic process, and Cytidylyltransferase activity: tsf, pyrH, frr, OJG21385.1, OJG21386.1, RseP
His Kinase A (phosphoacceptor) domain, and cheY-homologous receiver domain: OJG22128.1, OJG22129.1, OJG23624.1, OJG23625.1, OJG22892.1, OJG22893.1
Mixed, incl. PAS domain, and tRNA 3-trailer cleavage: OJG22916.1, WalK, OJG22918.1, OJG22919.1, OJG22920.1
P-type ion transporter activity, and His Kinase A (phosphoacceptor) domain: OJG22240.1, OJG22241.1, kdpC, kdpB, kdpA
Mixed, incl. Phosphoglucosamine mutase activity, and Sugar transport protein: OJG17206.1, OJG17207.1, OJG17208.1, OJG17210.1, OJG17211.1
Mixed, incl. Protein targeting to ER, and GTPase regulator activity: OJG21409.1, OJG21410.1, OJG21411.1, OJG21412.1, ffh
Mixed, incl. Helix_turn_helix, Lux Regulon, and Histidine kinase: OJG24380.1, OJG24381.1, OJG24382.1, OJG24383.1, OJG24384.1, OJG17300.1, OJG17301.1, OJG17302.1, OJG17303.1, OJG17304.1, OJG17305.1, OJG23443.1, OJG23444.1, OJG23264.1, OJG23265.1, OJG23266.1, OJG23267.1, OJG14463.1, OJG14464.1, OJG14466.1, OJG14467.1, OJG14468.1, greA, mltG, OJG14471.1, OJG22756.1
Mixed, incl. Helix_turn_helix, Lux Regulon, and Histidine kinase: OJG24380.1, OJG24381.1, OJG24382.1, OJG24383.1, OJG24384.1, OJG23443.1, OJG23444.1, OJG23264.1, OJG23265.1, OJG23266.1, OJG23267.1, OJG14463.1, OJG14464.1, OJG14466.1, OJG14467.1, OJG14468.1, greA, mltG, OJG14471.1, OJG22756.1
Mixed, incl. Helix_turn_helix, Lux Regulon, and Histidine kinase: OJG24380.1, OJG24381.1, OJG24382.1, OJG24383.1, OJG24384.1, OJG23443.1, OJG23444.1, OJG23264.1, OJG23265.1, OJG23266.1, OJG23267.1, OJG22756.1
Helix_turn_helix, Lux Regulon, and Histidine kinase: OJG23443.1, OJG23444.1, OJG23264.1, OJG23265.1, OJG23266.1, OJG23267.1, OJG22756.1
Mixed, incl. Histidine kinase, and ABC-2 type transporter: OJG24380.1, OJG24381.1, OJG24382.1, OJG24383.1, OJG24384.1
Mixed, incl. Glycosyltransferase like family 2, and Histidine kinase: OJG14463.1, OJG14464.1, OJG14466.1, OJG14467.1, OJG14468.1
Mixed, incl. PspC domain, and Riboflavin transport: OJG17300.1, OJG17301.1, OJG17302.1, OJG17303.1, OJG17304.1, OJG17305.1
